Exchange and demand reactions in Pyrinomonas methylaliphatogenes type strain K22
Subsystem of EMBL GEMs Pyrinomonas methylaliphatogenes type strain K22, a genome-scale metabolic model of Pyrinomonas methylaliphatogenes type strain K22. It holds 137 reactions.

Boundary reactions, extracellular space, both ways: D-Glucose; H2O; H+; 2-Phosphoglycolate; 3,4-Dihydroxybenzoate; L-Leucine; 3'-AMP; 3'-cmp; 3'-GMP; 3'-UMP; 4-Hydroxybenzoate; Chloride; L-Arabinose; Acetaldehyde; Acetate; Phosphate; Adenosine; Ammonium; D-Alanyl-D-alanine; D-Alanine; L-Arginine; Cys-Gly; Maltose; D Arabinose; Fe3+; L-Lysine; Ornithine; L-Aspartate; Potassium; L-Proline; Cellobiose; Methanol; Butanesulfonate; Butyrate (n-C4:0); Benzoate; Calcium; Choline sulfate; Citrate; Magnesium; Mn2+; Co2+; Zinc; Succinate; Formate; Oxalate; CO2; Cu2+; O2; L-Glutamate; Cytidine; Deoxyadenosine; Deoxycytidine; Deoxyuridine; Phosphoethanolamine KDO(2)-lipid (A); D-Galacturonate; Ethanesulfonate; Ethanol; H2; Fe2+; D-Glucose 1-phosphate; Sn-Glycero-3-phosphoethanolamine; Alpha-D-Galactose 1-phosphate; D-Galactose; D-Galactarate; Galactitol; Reduced glutathione; D-Gluconate; D-Glucarate; D-Glucuronate; Beta-1,3/1,4-glucan (Barley, n=6, Glc beta1->3,4 Glc); Beta-1,3/1,4-glucan (Barley, n=4, Glc beta1->3,4 Glc); Glycerol 3-phosphate; Glycine betaine; Glycolate; Glycerol; 4-Amino-4-deoxy-L-arabinose modified core oligosaccharide lipid A (G. metallireducens, variant 1); 4-Amino-4-deoxy-L-arabinose modified core oligosaccharide lipid A (G. metallireducens, variant 2); Guanine; Hydrogen sulfide; Protoheme; Hexanesulfonate; 4-Hydroxyphenylacetate; Hypoxanthine; Taurine; Indole 3 acetaldehyde; L-Isoleucine; Myo-Inositol; Isethionic acid; KDO(2)-lipid IV(A); Alpha L Arabinan; Lactose; L-alanine-L-glutamate; Laminaribiose; Laminarin (n=30 repeat units, beta -1,3 glc); D-Malate; Maltoheptaose; Mannotetraose; Melibiose; Molybdate; Nitrite; Nitrate; Uridine; Undecaprenyl diphosphate galactose-rhamnose-mannose-abequose-acetyl; Phenylacetic acid; Propionate (n-C3:0); Putrescine; Pyridoxamine; Pyruvate; Sulfate; Urate; L-Valine; Ribitol; Spermidine; Urea; D-Ribose; L-Rhamnose; D-Sorbitol; Sulfite; Sulfur; Sulfoacetate; L-tartrate; Thymidine; Trimethylamine; Trimethylamine N-oxide; Toluene; Thiosulfate; Xylan (12 backbone units, 3 glcur side chain); Xylan (4 backbone units, 1 glcur side chain); Xylan (8 backbone units, 2 glcur side chain); Xylotriose; D-Xylose; Xylobiose.

Boundary reactions, cytosol, leaves the system: P-Cresol; 5'-deoxyribose; Bis-molybdopterin guanine dinucleotide; Lipoate (protein bound); Siroheme.